Target: Kctd12
Organism: Mus musculus (translated from human by orthology)
Identifier: A0A0R4J2B2

Regulation collected from pathway and interaction resources:
1. Atm (Serine-protein kinase ATM) acts on Kctd12 [SPIKE; PMID 17525332]
2. Aurka (Aurora kinase A) activates Kctd12 [PhosphoSite, RLIMS-P, SIGNOR, Sparser, iPTMnet; PMID 28869606]
3. Ar (Androgen receptor) regulates transcription of Kctd12 [HTRIdb; PMID 20610535]